Organism: Brassica napus
Source: MapMan bin assignment (PLAZA 5.0)

Squalene synthase (6):
A01p03850, A03p63050, A08p16700, C01p04160, C03p85620, C07p60680

Squalene epoxidase (20):
A01p01290 A02p40760 A02p40770 A02p40790 A04p07850 A04p17420 A06p34980 A06p34990 A09p06590 A09p18260 C01p01450 C02p60620 C02p60680 C04p41480 C04p52170 C07p43560 C07p43570 C08p42230 C09p07360 C09p22740

Synthase (4):
A03p44730, A07p08970, C03p55580, C07p13810

MapMan bin: Secondary metabolism > terpenoids > cycloartenol biosynthesis
Identifier: 9.1.5
Parent bin: Secondary metabolism > terpenoids
Child terms with annotated genes: Secondary metabolism > terpenoids > cycloartenol biosynthesis > squalene synthase (6); Secondary metabolism > terpenoids > cycloartenol biosynthesis > squalene epoxidase (20); Secondary metabolism > terpenoids > cycloartenol biosynthesis > cycloartenol synthase (4)
